Galactose metabolism in Rhodanobacter denitrificans

Class: Carbohydrate metabolism. Proteins placed by automatic annotation (unreviewed entries).

Member: UDP-glucose 4-epimerase (EC 5.1.3.2). Genes: R2APBS1_2150 (I4WXE1), galE (DEO45_07230, A0A368KHF5)
  UDP-alpha-D-glucose = UDP-alpha-D-galactose [RHEA:22168]
